A KEGG organism pathway
Organism: Stenotrophomonas maltophilia K279a (Prokaryotes > Bacteria > other Gammaproteobacteria > Stenotrophomonas)
The steps and any description are KEGG's general ones. This genome's genes are matched to them by orthology.

[Genes]
* Smlt0463: putative D-alanyl-D-alanine dipeptidase (putative secreted protein) [K08641; EC 3.4.13.22]
* ddlB (Smlt0757): putative D-alanine--D-alanine ligase B [K01921; EC 6.3.2.4]
* ddlA (Smlt0211): putative D-alanine--D-alanine ligase A (D-alanylalanine synthetase A) (D-ala-D-ala ligase A) [K01921; EC 6.3.2.4]
* Smlt0568: putative alanine racemase [K01775; EC 5.1.1.1]
* murF (Smlt0752): putative 3 UDP-N-acetylmuramoylalanyl-D-glutamyl-2,6-diaminopimelate--D-alanyl-D-alanine ligase [K01929; EC 6.3.2.10]
* mraY (Smlt0753): putative phospho-N-acetylmuramoyl-pentapeptide-transfera se [K01000; EC 2.7.8.13]
* murG (Smlt0755): UDP-N-acetylglucosamine--N-acetylmuramyl-(penta peptide) pyrophosphoryl-undecaprenol N-acetylglucosamine transferase MurG [K02563; EC 2.4.1.227]
* Smlt1259: putative peptidase [K07260; EC 3.4.17.14]

The pathway described above: Vancomycin resistance - Stenotrophomonas maltophilia K279a
KEGG pathway sml01502
Class: Human Diseases > Drug resistance: antimicrobial
